Protein modification > phosphorylation > protein kinase (TTK)
Triticum turgidum, MapMan bin assignment (PLAZA 5.0)

Identifier: 18.4.16
Parent bin: Protein modification > phosphorylation

Genes assigned to this bin (2):
- TRITD4Av1G194590
- TRITD4Bv1G011590
